Organism: Cannabis sativa
Source: PlantRegMap (part 3 of 3)
Method: promoter scan with the factor's binding motif, no further support

Genes with the motif in their promoter, continued:
PK22622.1_4, PK09408.4_2, PK03149.1_2, PK21099.1_2, PK29797.1_2, PK22625.1, PK04117.2_2, PK07683.1, PK20788.1, PK08207.3, PK08630.1_3, PK14227.1_2, PK20417.3, PK04960.1, PK01387.1, PK16299.1_332, PK26667.1, PK04440.3, PK29528.1, PK11414.1, PK05310.1, PK07688.3, PK09269.2, PK07153.1, PK27486.1_2,
PK02210.1, PK18711.1_6, PK14283.2_5, PK08769.1, PK06495.1, PK24513.1_3, PK19869.1_5, PK02452.1, PK06458.1, PK01238.1_2, PK11414.2_2, PK26497.1_2, PK17487.1, PK01625.1_2, PK03214.2, PK16752.1_2, PK08405.1, PK24896.1_2, PK27141.1, PK07426.1_3, PK02957.1_3, PK02957.1_8, PK09865.1_2, PK01729.1, PK25433.1_2,
PK01507.1, PK14531.1, PK27940.1, PK27610.1, PK04227.1_3, PK07949.1_3, PK13582.3, PK20037.1_3, PK02511.1_3, PK24524.1, PK27070.1_616, PK00091.2_2, PK12164.1, PK05660.1_3, PK01904.1_2, PK03045.3, PK19869.1_3, PK16083.1_4, PK29264.1, PK03058.1_7, PK28748.1, PK02973.1, PK13698.1_3, PK07077.1, PK15554.1_2,
PK09735.1, PK06485.1, PK05843.4_2, PK24629.2_2, PK13431.1_3, PK17425.1_2, PK19065.1, PK06496.2, PK12597.1_2, PK01980.1, PK20536.1_2, PK26214.1_2, PK02987.4_79, PK27390.1, PK27288.1_2, PK07562.1_6, PK12171.1, PK11070.2_4, PK02882.7, PK15841.1, PK11472.2_2, PK04117.1, PK07478.2, PK10301.1, PK02382.1,
PK16810.1, PK18324.1, PK25854.1_2, PK20238.1, PK25968.1_2, PK02472.1, PK03766.1, PK28227.2_2, PK09845.1_6, PK25803.2, PK08764.1, PK01406.1, PK18911.2, PK07782.1, PK19771.1, PK13300.1, PK11927.1_2, PK00826.1_3, PK14968.1, PK12992.1_2, PK04275.3_2, PK21715.1, PK00740.1_2, PK02511.1, PK08911.1,
PK25324.1, PK03846.1_2, PK10941.1_3, PK18572.1, PK17992.1_3, PK18299.1, PK10676.2, PK00652.1_2, PK29833.1, PK14337.1_3, PK24197.1_3, PK27124.1_2, PK13346.1_2, PK22102.1, PK22945.1, PK07791.1, PK09231.1, PK01972.4_3, PK24658.1, PK10705.1_2, PK07722.2, PK00011.4_2, PK18858.1_3, PK17501.2, PK09171.2,
PK03259.1_2, PK19967.1, PK01475.1_2, PK17135.2, PK01543.1_4, PK12263.3, PK05055.1, PK03494.3_3, PK02837.1_3, PK03536.2, PK06486.1_2, PK24605.1_17, PK07970.1_2, PK18860.1_2, PK12143.1, PK16425.1, PK11238.1, PK10815.1, PK12151.3, PK11166.7_2, PK08947.1_2, PK03784.2, PK16951.1_6, PK09733.1_2, PK23214.1,
PK00877.1, PK12607.1, PK02083.2_2, PK08188.1_3, PK03836.1_5, PK00370.2_2, PK00345.4_3, PK13205.1_2, PK24920.1, PK11977.3_4, PK03087.1, PK16083.1_2, PK26073.1_2, PK05707.2_5, PK07168.1, PK05056.1, PK25862.1_2, PK20412.1, PK02648.4, PK02768.1_3, PK25034.1_3, PK07112.2_2, PK03929.1, PK13802.2, PK17369.1_2,
PK29711.1_3, PK23322.1_2, PK21738.1, PK17369.9_2, PK17924.1_3, PK27070.1_526, PK10326.1, PK16457.2_7, PK06599.1, PK28122.1_4, PK25198.1, PK16673.1, PK07894.1_3, PK02850.1_2, PK29284.1, PK06257.1, PK06535.3, PK01392.1, PK18377.1_2, PK20881.1_2, PK10377.3_2, PK18476.1, PK21952.1_6, PK27616.1_2, PK19733.1,
PK01311.1_4, PK02840.1, PK05665.3_2, PK21199.1_4, PK20266.1, PK13445.1, PK18579.1_2, PK16943.2, PK01190.4, PK11889.1_2, PK15624.1, PK10824.1, PK02083.3_2, PK20943.1, PK00375.1, PK00363.1_3, PK01719.1_3, PK00969.1, PK23657.1, PK08992.1, PK05395.1, PK28391.1_2, PK17519.2_2, PK03814.2_2, PK02299.2,
PK28175.1, PK12280.1, PK03232.2, PK02986.2, PK01702.1_2, PK06455.1, PK25554.1, PK26784.1, PK06515.7, PK04476.1, PK12075.1, PK27157.1_3, PK23928.1, PK05864.1, PK23461.1, PK24792.1, PK14082.1, PK24561.1_3, PK21144.1, PK26996.1, PK15635.1, PK14700.3, PK16995.1_2, PK19496.1_3, PK18062.1,
PK26089.1, PK16933.1, PK14968.1_2, PK16361.1, PK29366.1, PK18860.1_20, PK18133.1, PK15260.1, PK01188.1_2, PK13991.1, PK14033.1, PK22709.1_2, PK00997.1_4, PK05266.1, PK01113.1_3, PK09857.1_4, PK16506.1_13, PK15617.1, PK06825.2, PK24387.1_2, PK10276.1_2, PK16506.1_10, PK28837.1, PK09440.1_2, PK00915.1_5,
PK09266.1_4, PK02052.6, PK27491.1_2, PK25635.1, PK09153.1_3, PK16296.5_2, PK03150.1_3, PK14505.1, PK24149.1, PK12464.4, PK23129.1_2, PK16351.1, PK01311.2, PK12651.1_3, PK22695.1_2, PK23924.1, PK02624.1, PK24698.1_2, PK19239.1, PK02838.7, PK07315.2_2, PK10276.1_3, PK08974.3, PK16299.1_123, PK18536.1_2,
PK09191.1, PK03645.2, PK03074.1, PK13758.1, PK17136.1_2, PK07419.1, PK27787.1_2, PK03938.1_2, PK16241.1_3, PK13985.3, PK23292.1_2, PK16092.1, PK29634.1, PK17816.1, PK12079.1_4, PK28027.1, PK22475.1, PK13832.1, PK07728.1, PK29694.1, PK06473.2, PK10433.5_3, PK17561.2_2, PK09599.1, PK20597.1_2,
PK22533.1_4, PK10014.1, PK07431.2, PK09182.1_2, PK18910.1, PK09101.2, PK19943.1, PK25733.1_2, PK01970.3_5, PK06080.1_2, PK06900.1_7, PK23067.1_2, PK29416.1, PK02542.1_14, PK19588.1, PK16840.1, PK23292.1, PK08829.5_2, PK16128.2, PK10359.1_4, PK04903.1, PK17862.1_2, PK24605.1_19, PK23081.1, PK04153.2,
PK11022.1_2, PK13301.1_2, PK08314.1_3, PK10407.1_2, PK22403.1_2, PK02271.1_5, PK15186.2_3, PK12009.1_2, PK17568.2, PK17604.2, PK20040.1_3, PK06454.1_3, PK07690.1_3, PK13590.1, PK14679.1, PK22334.1, PK03814.2, PK00011.5, PK02151.2, PK26347.1, PK04140.1, PK19183.1, PK02987.4_87, PK03879.1_2, PK20331.1,
PK08661.1, PK21756.1, PK04643.1_2, PK17081.1, PK11930.2, PK28311.1_2, PK16701.2_2, PK05476.3, PK03444.1_3, PK07712.1, PK14887.1_2, PK10636.1_2, PK24605.1_3, PK06605.1_2, PK02157.1_3, PK04837.1, PK08153.1, PK21678.1, PK29336.1_2, PK12827.1_3, PK16205.2, PK17369.1_65, PK11153.1, PK29730.1, PK07179.1_2,
PK09995.1, PK01487.1_279, PK01821.1_4, PK09855.1_2, PK08529.2_2, PK02677.2_91, PK17738.1_2, PK04404.1_4, PK21085.1, PK26506.1, PK09513.1_2, PK08130.2_4, PK21204.1, PK06444.1, PK20849.2, PK11526.2, PK24558.1_2, PK25382.1_2, PK06278.1, PK00055.7, PK15495.7, PK13573.2, PK28719.1, PK26344.1, PK15454.1,
PK17325.1, PK24941.1, PK00984.1_2, PK17369.3, PK06499.2_3, PK27322.1, PK12902.2, PK16187.3, PK02611.7_2, PK22721.1, PK06779.4, PK02021.1, PK22998.1_2, PK08645.1_2, PK24351.1_2, PK02987.4_55, PK29553.1, PK18058.1, PK26516.1, PK25155.1_6, PK15062.1_4, PK04118.2, PK00897.1_3, PK13414.1_5, PK22411.1_2,
PK04553.3, PK05172.5_2, PK25979.1, PK10275.1_2, PK00079.1, PK03058.3_6, PK02237.1_2, PK05843.1_4, PK13154.1_3, PK09377.1, PK16840.1_2, PK20595.1, PK03279.2_2, PK15788.1_2, PK17539.3, PK25148.1, PK19686.1_3, PK26334.2_2, PK02787.1_8, PK05488.1, PK23208.1_3, PK04876.2_2, PK02987.4_290, PK21162.1, PK25861.1,
PK22847.1, PK17369.1_8, PK01538.2, PK18212.2_2, PK06155.1_2, PK09899.1_4, PK04788.2_2, PK11915.1, PK23785.1, PK01915.3_3, PK21751.1, PK09526.2, PK02284.2, PK27842.1, PK02546.1, PK07740.4_3, PK02165.2, PK08962.2, PK04731.1_2, PK15472.1_2, PK15176.1, PK12616.1, PK05810.1_5, PK17505.1, PK07812.1,
PK06370.1, PK00260.1_80, PK15691.2, PK20652.1, PK03078.1, PK15270.1_3, PK01324.3, PK02632.1, PK08888.2, PK11980.1, PK20991.2, PK12847.1, PK26315.1, PK05288.1_2, PK26974.1_2, PK09628.1, PK27218.1_4, PK23524.3, PK17707.2_29, PK16073.1_23, PK20588.1, PK11739.1_3, PK15286.1_2, PK08295.1_2, PK20597.1_6,
PK11061.2_3, PK11749.1, PK21722.1, PK26590.1, PK03315.2, PK27995.1_3, PK11404.1_2, PK27183.1_4, PK02980.3_2, PK02611.9_4, PK17823.1_16, PK10437.1, PK27547.1_2, PK03086.1, PK12457.3, PK00260.1_122, PK03960.2, PK03298.1_2, PK11577.1_2, PK25303.1_15, PK16520.1, PK23510.1_3, PK07168.1_2, PK22179.2, PK15455.1,
PK03549.1_3, PK12512.1, PK17369.9_14, PK00026.2, PK01719.1_4, PK15735.4, PK02033.2_2, PK17369.1_33, PK22761.1_2, PK06290.2, PK22877.1_2, PK12977.1, PK15311.1_3, PK04799.1_3, PK27017.1, PK05270.1_2, PK23531.1_2, PK08034.1_2, PK23348.1_2, PK07022.1, PK03279.2_3, PK17369.1_7, PK09116.1, PK19113.1_2, PK04961.2,
PK25159.1, PK07900.2_3, PK19452.1, PK10327.1_2, PK00056.3, PK16028.2, PK09067.1, PK13158.1, PK23185.1_2, PK10983.5_23, PK27936.1_2, PK00173.20_2, PK28148.1, PK23978.2, PK13094.1_2, PK00287.1, PK13448.1, PK19022.1, PK09099.1_2, PK28331.1_5, PK27235.1_2, PK05276.1, PK23747.1_2, PK17369.9_17, PK24732.1,
PK01130.1_2, PK05936.1, PK08579.1_2, PK05172.2_2, PK28701.1_3, PK23267.1_2, PK20130.1, PK05564.1_2, PK00947.1_2, PK09241.1, PK14390.1_3, PK28739.1, PK13917.1, PK00382.1_3, PK10049.1_4, PK02677.2_54, PK15400.1_2, PK02987.2_236, PK12784.1, PK15467.1_3, PK14922.2, PK04541.1, PK01586.1, PK03744.2_2, PK08728.1,
PK02278.3_3, PK15066.1, PK01824.1, PK20233.1_2, PK02212.3, PK27070.1_505, PK26849.1, PK08703.1, PK08846.1, PK22870.1_3, PK14521.1, PK29871.1, PK10153.1, PK05512.1_3, PK07708.1_2, PK17613.1, PK20720.5, PK09997.2_2, PK17973.1_3, PK21864.5_2, PK25773.1, PK26926.1_4, PK01579.2, PK03261.1_4, PK03988.1_5,
PK11032.1, PK01591.1, PK23258.1_5, PK03795.2, PK20560.2, PK21928.1_4, PK03794.1, PK09609.1_2, PK03549.1, PK20010.1, PK05094.2_3, PK26323.1, PK19119.1, PK17210.2, PK21560.1_2, PK22472.1, PK01468.1_4, PK20025.1, PK25595.1_2, PK03609.3_2, PK25343.1, PK04117.2_4, PK27401.1_2, PK00301.1, PK10245.1_2,
PK19504.1_2, PK28920.1, PK08862.1_2, PK26492.1, PK21567.1_3, PK03748.1, PK03235.1_4, PK24921.1_3, PK00147.1_4, PK21345.1_3, PK09848.1, PK29617.1_4, PK11269.1, PK10691.1, PK28204.1, PK07592.2_5, PK07709.3, PK29047.1, PK01413.4, PK13592.1, PK26797.1, PK23183.1, PK27577.1, PK18897.2_2, PK04638.1_2,
PK11478.1, PK14663.2, PK04627.1, PK14710.2, PK14193.1_4, PK20492.1_2, PK05101.2_3, PK09845.2_2, PK10598.1_2, PK00260.1_41, PK27861.1, PK15164.1_2, PK10583.1_2, PK20392.1_2, PK19730.1, PK05839.1, PK21337.1, PK12857.1, PK09335.1_3, PK24117.1, PK02987.2_230, PK01146.3, PK21952.1_25, PK19255.1, PK20249.1,
PK03648.2_2, PK02557.1_2, PK15982.1_3, PK25129.1_2, PK09417.1, PK26015.1, PK25546.1, PK22204.1, PK11997.1, PK18182.1, PK04201.1, PK27390.1_2, PK07071.1_2, PK11602.1_4, PK10080.2_3, PK03746.1_2, PK29585.1_3, PK03950.1_3, PK06592.1, PK04748.2, PK10200.1, PK23844.1, PK02674.1_2, PK23493.1_11, PK25366.1,
PK16673.1_2, PK01535.1_6, PK01337.1_2, PK14362.1, PK09938.3, PK00260.1_83, PK27768.1, PK05814.1_2, PK11414.1_3, PK15240.1, PK11947.1, PK04913.2_2, PK00840.1, PK00151.1, PK01144.1, PK07955.1, PK12151.1, PK16250.1_3, PK03874.1, PK03847.1, PK12273.2_3, PK20377.1, PK14739.1_2, PK04748.3_2, PK06294.1_2,
PK08745.1_4, PK04111.2_2, PK22733.1, PK09112.1_2, PK28625.1_2, PK16661.1, PK24420.1, PK10273.1, PK21946.1, PK26245.1, PK05047.1, PK11056.3, PK02278.3_2, PK29234.1, PK22784.1, PK17721.1, PK28486.1, PK17369.9_5, PK27100.1_2, PK09937.1, PK04604.1, PK28920.1_3, PK20355.2_2, PK23357.3_2, PK29646.1_2,
PK16130.1, PK04045.1, PK19060.1, PK02987.2_46, PK19019.1, PK28955.1, PK21691.1_4, PK07787.2, PK29386.1, PK17954.1, PK21681.1, PK04378.2, PK06997.1_2, PK17295.1, PK16997.2_2, PK15801.1, PK11414.1_2, PK28793.1_2, PK13238.1_3, PK14283.2_3, PK06677.1_2, PK06288.1, PK29256.1, PK10426.3, PK24174.1_2,
PK07422.1_3, PK03261.1_3, PK08027.3_2, PK23357.1_3, PK17220.1, PK18341.1, PK22017.1, PK20064.1, PK23791.1, PK24892.1_2, PK05265.1, PK17668.1_2, PK29667.1, PK22255.2, PK18200.1, PK13352.1, PK12041.1, PK21864.4_2, PK16028.2_2, PK04061.1_3, PK17369.1_51, PK29306.1, PK10705.1, PK29272.1_3, PK00841.1,
PK05156.1, PK10941.1_2, PK12180.1, PK16284.1_2, PK25767.1_13, PK24605.1, PK27242.1, PK01408.2, PK25149.1_4, PK11423.1_3, PK17691.1_2, PK14375.1, PK29005.1, PK22837.1_2, PK22891.1, PK18292.1_3, PK10676.2_3, PK21560.3, PK06389.1, PK12657.2_4, PK28027.1_2, PK29185.1, PK09442.1, PK04577.1_2, PK16455.1,
PK08144.3, PK23861.1_3, PK02052.3_6, PK13364.1, PK24471.1, PK12700.1_2, PK19005.1, PK02295.2, PK27881.1, PK06040.1_2, PK12007.1_2, PK03902.1_2, PK04531.1_3, PK01377.2_8, PK05271.1, PK26118.1, PK00676.1, PK13156.1, PK27153.1, PK28546.1, PK14337.1_4, PK15048.1_2, PK11070.2_3, PK06749.1, PK08529.2,
PK24561.1_2, PK13522.2, PK03132.1_2, PK02751.1_2, PK29272.1, PK06153.1_5, PK07796.1_3, PK11597.1_2, PK05215.1_2, PK12171.1_2, PK15971.1_2, PK25408.1_2, PK29094.1_2, PK04897.1_8, PK12093.1, PK00275.4_2, PK28774.1, PK03330.1_2, PK09653.4, PK17959.1_2, PK13296.1_2, PK00713.2_2, PK19263.1, PK15671.2_3, PK22110.1,
PK03254.2_2, PK26437.1_2, PK02073.1, PK08779.1, PK08823.5, PK14384.1_7, PK08418.1_2, PK13065.1, PK03219.2, PK05855.1_2, PK22383.1_3, PK25803.1_3, PK03685.2, PK17287.1, PK05281.1, PK29061.1_3, PK14564.5, PK05714.2, PK08174.2, PK27757.1, PK13684.1_2, PK13650.2_3, PK04181.1, PK24834.1_2, PK22357.1_2,
PK19682.1_2, PK12117.1, PK04417.2, PK25045.1, PK29751.1_5, PK06995.2_2, PK04977.2_2, PK17802.1, PK14922.1_2, PK19957.1, PK26581.1, PK29419.1_2, PK06345.1_2, PK01242.1, PK09104.3, PK05298.2, PK11896.1, PK24495.1_2, PK20038.1, PK15315.1, PK14333.1, PK21893.2, PK22317.1, PK24977.1_4, PK02311.1_2,
PK11866.1, PK27754.1_2, PK19073.1, PK17723.1_4, PK10902.1, PK25171.1_2, PK08059.1_2, PK27491.1_4, PK07058.2, PK28426.1_4, PK03494.1_3, PK16299.1_293, PK04659.1_5, PK09564.2, PK03542.1, PK00872.1_5, PK08272.1_2, PK10004.1, PK15270.1_2, PK01902.1_3, PK00740.1, PK04222.2, PK17237.1, PK11357.1_6, PK20021.1,
PK12772.1_3, PK02987.4_172, PK18642.1, PK25419.1, PK22481.1_3, PK18140.2, PK11012.1_2, PK21698.1_9, PK13861.1, PK27350.1, PK03679.2, PK14337.1_2, PK23863.1_2, PK16150.1, PK20403.1_2, PK28949.1, PK12031.1, PK02040.1_7, PK20417.2_4, PK11132.1, PK01321.1, PK17408.1_2, PK24118.1, PK06179.2, PK15465.1,
PK21126.1_3, PK17748.2_2, PK12032.1, PK28949.1_2, PK00489.1_2, PK17368.2, PK09467.2_2, PK06693.1_7, PK21436.1_2, PK26021.1_2, PK16342.1_2, PK08144.2, PK20890.1, PK22606.1_2, PK17011.1, PK06086.3, PK12400.8, PK02859.1, PK00626.1, PK02656.2_2, PK10213.1_3, PK03024.1, PK08543.1, PK15386.1, PK27800.1,
PK15770.1_4, PK13651.1_3, PK25246.1, PK26811.1_2, PK16496.2, PK02242.1, PK14922.1, PK10433.3, PK11421.1, PK15505.2, PK04371.3, PK13136.7, PK27768.1_2, PK28767.1, PK29388.1_3, PK02718.1_2, PK20096.1_3, PK24674.1_3, PK02991.1_2, PK22082.1, PK27804.1_2, PK03413.1_5, PK00218.1, PK03323.1, PK21274.1_2,
PK01837.1_2, PK21971.1_4, PK24746.1_2, PK24491.1, PK08336.1_2, PK13701.1_2, PK14337.1, PK06064.1_5, PK11118.1, PK26422.1, PK29400.1, PK04829.2, PK17376.1, PK21082.1, PK09072.1_2, PK01719.2, PK15723.1, PK01021.2, PK02677.2_130, PK09330.1, PK21707.1, PK17582.1_4, PK15967.1, PK00568.1, PK20365.1_2,
PK04442.1, PK10953.3_2, PK19026.1, PK04386.1_2, PK17369.9_10, PK08937.1_2, PK14497.2, PK07773.1, PK19564.1, PK11335.1_4, PK18751.2, PK05939.6, PK24605.1_11, PK27783.1, PK00592.1_3, PK21950.1_2, PK20174.1_3, PK22802.1_2, PK22053.1_2, PK09447.1, PK16421.5_6, PK05646.3, PK04277.1, PK17561.1, PK12275.6,
PK04997.1_5, PK14052.1, PK04639.1, PK28122.1_2, PK16299.1_162, PK24356.1_3, PK08984.1, PK18665.1_2, PK20881.2_2, PK04524.1, PK10431.3, PK00845.1_2, PK03186.1, PK12090.1_2, PK01669.1, PK19278.1, PK20386.1_2, PK26116.1, PK15623.1, PK21789.1, PK28158.1, PK05362.1_4, PK23858.1, PK09547.2_2, PK18202.1_3,
PK29733.1, PK08197.2, PK21056.1, PK28921.1, PK13431.1, PK05874.1, PK22282.1_2, PK12310.1, PK20857.1_2, PK13172.1, PK12630.2, PK23328.1, PK02789.1_2, PK04812.1, PK04983.1, PK26647.1, PK13811.1, PK21664.1, PK29664.1_2, PK15260.1_2, PK02987.4_274, PK00976.2, PK06989.1_3, PK14645.3, PK08679.3,
PK26095.1, PK20024.1, PK04161.2, PK25494.1_2, PK00039.10, PK04852.1_2, PK09899.2_2, PK02293.2_4, PK15691.4, PK15188.1, PK23903.1, PK06908.1_6, PK24774.1, PK04116.3_3, PK15857.1, PK08444.3, PK23953.1, PK10481.1, PK14669.1, PK10490.1, PK27257.1, PK29027.1, PK29565.1, PK13165.2, PK02957.1_2,
PK18075.1, PK12967.1_3, PK27646.1, PK26458.1_4, PK20244.1, PK18600.1_2, PK23537.1_5, PK21532.1_2, PK23357.2, PK00130.1, PK06995.1_2, PK27043.1, PK01445.1, PK01853.1, PK21915.2_2, PK16848.1, PK17550.1, PK09240.1_4, PK13985.3_2, PK21346.2, PK04417.2_2, PK12268.1_2, PK07702.1, PK29423.1_2, PK13848.1_3,
PK17751.3, PK29715.1_2, PK12549.1_4, PK12966.1_2, PK18379.2_2, PK06667.1, PK27070.1_117, PK11492.1, PK08444.1_2, PK07900.3_2, PK24878.1, PK02877.1, PK11310.2, PK06332.1, PK05973.1_2, PK10259.1, PK05413.1, PK17757.1_3, PK01103.1, PK02780.2, PK24859.1_2, PK09791.1, PK11018.3_2, PK19967.1_2, PK21257.1_3,
PK20096.1, PK06544.1_4, PK12485.1, PK00801.1_3, PK00318.1, PK19419.2_2, PK00513.1, PK06261.1_2, PK11209.1, PK09952.2_2, PK14024.1_2, PK06602.1_3, PK10684.1, PK26916.1, PK09709.1, PK27239.1_2, PK19173.2_25, PK02271.1_4, PK07632.1, PK09187.1, PK08153.3, PK13550.1_2, PK04394.1, PK23257.1_3, PK03315.3,
PK24386.2_2, PK08153.2_2, PK02987.2_133, PK10982.1, PK05087.1, PK01568.1, PK18273.1, PK16299.1_368, PK02757.1, PK15507.1, PK23493.1_10, PK16894.1, PK29271.1, PK03920.1, PK12283.1, PK06354.1, PK11829.1_6, PK14973.1, PK16752.1, PK03047.1, PK28919.1_2, PK08099.1, PK24526.1, PK11855.1, PK15096.1_2,
PK19310.1, PK24437.1_3, PK06370.2, PK15594.1_2, PK08596.1_2, PK04161.1, PK09254.1_2, PK00517.3_2, PK18141.1, PK22839.1_3, PK07282.2, PK10391.1_5, PK14864.1_3, PK20389.1_3, PK21570.1_2, PK00769.1, PK00075.1_3, PK04655.1, PK14909.1, PK12444.1, PK03301.1, PK25888.1, PK11073.2, PK06311.1_2, PK17094.1_2,
PK20188.1_2, PK14216.1, PK10840.4, PK24497.1, PK09855.1, PK23844.1_2, PK11102.1_2, PK05145.1, PK15411.1, PK27839.1, PK00345.2_2, PK07702.1_3, PK13560.5, PK25807.1, PK13880.2_2, PK24262.1, PK19593.1_2, PK14167.2, PK22978.1_2, PK22998.1, PK05714.2_2, PK15582.2_4, PK04528.2, PK08994.1, PK17369.1_35,
PK23428.1_3, PK18562.1, PK10840.3, PK21248.1_4, PK09764.1_2, PK00877.1_2, PK22006.1, PK06923.1_3, PK13443.1_2, PK05126.1, PK12602.3, PK05014.1_3, PK13004.1, PK17369.9_8, PK13493.1, PK27150.1_2, PK23003.2_2, PK16839.1, PK14267.1, PK04941.1_3, PK05246.1, PK27124.1, PK13616.1_2, PK05509.1, PK08736.2,
PK23711.1, PK27448.1, PK10086.1_3, PK09589.1_2, PK21614.1, PK06365.2, PK26254.1, PK24141.1, PK08814.1_2, PK10329.1, PK01809.1, PK17561.2, PK00315.1_3, PK23555.1_2, PK10438.1, PK02987.4_117, PK16448.1_2, PK10983.5_3, PK28777.1_6, PK24571.2, PK29525.1, PK17494.1, PK22368.1_2, PK01100.4_3, PK24511.1_4,
PK07305.1, PK01023.14_139, PK28336.1_2, PK27308.1, PK17036.1, PK18962.2, PK16214.1, PK28777.1_5, PK09178.1_4, PK02782.1_2, PK03096.1, PK01977.1, PK05366.2_5, PK07091.1_2, PK29006.1_2, PK00032.2_2, PK04659.1_6, PK05814.1, PK02677.2_82, PK02987.3, PK01023.14_51, PK16349.1, PK10492.5, PK04391.2, PK28156.1_3,
PK17074.2, PK25257.1_3, PK01187.2_7, PK04850.1, PK02403.1, PK19854.2, PK13848.1_2, PK12195.1_2, PK21370.1, PK01204.1, PK28175.1_2, PK17277.1, PK22872.1, PK24968.1_3, PK11662.1_2, PK13414.6, PK09740.1_4, PK08935.1_2, PK00682.1_4, PK16415.1, PK21719.1_2, PK06134.1_3, PK19662.2, PK02073.2_2, PK02610.1,
PK26934.1_3, PK16299.1_32, PK11949.4, PK24000.1_3, PK03306.1, PK13571.1, PK09773.1_2, PK22400.1_2, PK10177.1_2, PK16531.1_3, PK01413.2_3, PK18162.1_2, PK03978.1_6, PK16720.1, PK00311.1, PK22780.1, PK15594.1, PK21781.1_3, PK20992.1, PK15386.1_7, PK11406.1, PK22644.2_2, PK11871.1_2, PK00136.9, PK12101.1_2,
PK11335.2_2, PK11240.2, PK01023.14_131, PK28547.1, PK04302.1_2, PK14528.1_2, PK28696.1_2, PK04492.1_3, PK13754.1, PK17948.1_2, PK19861.1, PK24541.1_2, PK23208.1, PK00275.5, PK28457.1_2, PK04859.2, PK13196.2, PK22026.1, PK07311.1_2, PK22709.1_3, PK01543.1, PK20314.1, PK22718.1_2, PK04469.1, PK26875.1,
PK02603.1, PK20063.1, PK06741.1, PK20661.1_2, PK09111.1_3, PK28931.1, PK03001.1, PK13070.2_2, PK08691.1_31, PK13102.3, PK21227.1_3, PK14117.1_2, PK00872.1_6, PK03628.1, PK15810.1_7, PK29571.1, PK17550.1_4, PK24964.1, PK17560.1, PK04748.5_2, PK23075.1_2, PK06973.1_2, PK07507.1_2, PK16299.1_314, PK15917.1_2,
PK04984.2, PK07286.2, PK28992.1, PK18931.1, PK00449.3, PK25792.1_2, PK08691.1_15, PK04497.1_4, PK08027.3_3, PK19022.1_2, PK12539.1, PK29648.1_3, PK08122.1_2, PK14349.1_2, PK09877.1_2, PK23790.1, PK02052.8, PK04731.2, PK03044.2, PK05178.1, PK26297.1, PK24600.1_2, PK10604.2_5, PK16506.1_9, PK04639.1_2,
PK09965.1, PK17840.1, PK11159.1, PK08679.3_2, PK14689.1_2, PK01594.1, PK05191.2, PK27750.1_3, PK14588.1, PK10029.1, PK02987.4_64, PK02986.2_2, PK20587.1_6, PK21927.1_2, PK10260.2_3, PK15134.1, PK27763.1, PK14765.1_2, PK19590.1_3, PK06999.2_3, PK07883.1_2, PK14031.1, PK27006.1, PK07688.3_3, PK08242.1,
PK00599.2_3, PK08521.1, PK02901.1, PK07213.1, PK03330.2_2, PK18641.1, PK01028.2, PK04476.1_2, PK15136.2_2, PK09454.1_2, PK00319.1_2, PK18360.2, PK22762.1, PK22307.1, PK14116.1, PK09664.2, PK06153.2, PK27022.1, PK05984.8, PK29301.1, PK20111.1, PK12434.3, PK16299.1_374, PK07064.1, PK07276.2,
PK19007.1, PK02823.2_2, PK11493.3, PK20034.1, PK07286.1, PK11975.1, PK02773.1, PK15736.2, PK05499.1_3, PK24861.2, PK11929.2, PK25062.1, PK09807.1, PK04391.2_2, PK01100.2, PK16449.1, PK16555.1_2, PK25564.1_2, PK27832.1, PK12079.1_5, PK19257.1_2, PK10282.1_2, PK29418.1, PK17558.1, PK06515.5,
PK05770.1, PK06275.2, PK02934.1, PK01733.4_3, PK09664.3, PK09596.1, PK23299.1_10, PK22307.1_2, PK09764.1_3, PK24554.1, PK00280.2_2, PK08656.1_2, PK19005.1_2, PK13747.2_2, PK10475.1, PK09826.2, PK02999.2, PK21607.1, PK23089.1, PK01433.2_2, PK18107.1, PK15125.1, PK27194.1_2, PK06377.4, PK21729.1,
PK14492.1, PK00144.1, PK21242.1, PK27235.1, PK05061.1, PK03237.2, PK26066.1, PK20893.1_3, PK10490.2, PK06930.1_2, PK23967.1_2, PK29756.1, PK25494.1_4, PK04427.1_2, PK11704.1, PK16448.1_3, PK08225.2_2, PK29508.1, PK14431.1_2, PK29010.1, PK14283.2_4, PK24377.1, PK02987.2_238, PK22521.2, PK01228.7,
PK16895.1_2, PK08153.2, PK02957.1_9, PK03628.1_2, PK18560.2, PK16299.1_175, PK26331.1, PK09664.1_3, PK02370.1, PK10682.2_4, PK25490.1_2, PK27826.1_2, PK14704.1, PK13121.1_2, PK23299.1_32, PK00315.1_2, PK15921.1_3, PK05886.1_2, PK29662.1, PK11044.2, PK07822.1, PK13316.3_2, PK11158.4_2, PK04850.2, PK09929.1_2,
PK06485.1_2, PK06507.1, PK02838.2_2, PK08897.1_2, PK10622.1_2, PK24296.1_2, PK05478.1_3, PK04675.1, PK03242.1_5, PK08896.1_2, PK06965.1_2, PK05228.2, PK01821.1, PK25588.1, PK02489.1, PK21095.1, PK08605.1_3, PK06383.2, PK21473.2_2, PK03268.1, PK23611.1, PK03829.1, PK18190.1_2, PK13788.1, PK11503.1,
PK11709.1_2, PK03936.1, PK22028.1, PK04961.1_3, PK06450.1_2, PK18978.1_2, PK00869.2, PK08089.1_3, PK04499.1_3, PK09074.2, PK16384.1, PK16818.1_3, PK16352.2, PK19581.1_3, PK14275.2, PK16977.1_4, PK08092.1, PK09238.1, PK16299.1_338, PK04660.2, PK22445.1, PK28804.1, PK18996.1, PK04483.1, PK13616.1,
PK27687.1, PK14298.1, PK21701.1, PK18202.1_4, PK14507.1, PK00270.1, PK00989.1_4, PK21622.1, PK14390.1_2, PK28649.1_2, PK28536.1, PK05321.2, PK07430.1_2, PK07697.1_2, PK17738.1, PK29567.1_6, PK11602.6, PK11259.2, PK16106.1, PK26669.1, PK00872.3, PK02602.1, PK21699.1_3, PK08027.1_3, PK00485.1,
PK28582.1_3, PK19476.1_2, PK25409.1, PK08820.1_2, PK01046.2, PK23899.2, PK12719.1, PK15505.1_2, PK09209.1, PK01130.4, PK09653.4_2, PK03173.1_3, PK01618.6, PK22747.2_3, PK11057.1_2, PK01711.4, PK06153.1, PK27307.1, PK01118.1_2, PK25703.1_2, PK01487.1_229, PK15164.1_3, PK15472.1, PK25804.2, PK29861.1_2,
PK14384.1_6, PK05843.3_2, PK08159.1, PK29139.1, PK16352.1_3, PK04885.1_2, PK11083.1, PK04286.2, PK18360.1_2, PK02987.2_188, PK06989.1_2, PK26805.1_4, PK14735.1_4, PK15136.2, PK09478.3_2, PK07022.2_2, PK18253.2, PK04637.2_2, PK16701.1_5, PK28259.1_2, PK16247.1, PK11033.1, PK26913.1, PK06995.2, PK06908.1,
PK01379.1, PK16189.1_2, PK23402.1, PK13443.1, PK10404.2, PK18266.1, PK01867.1_2, PK11459.1_2, PK19527.3, PK16755.1, PK05476.3_2, PK20900.1_2, PK13858.1_4, PK20660.1, PK18188.1, PK16168.1, PK14103.1, PK08165.1, PK25861.1_2, PK00876.5, PK05356.1, PK02978.1_3, PK03757.1, PK13119.1_3, PK10073.33,
PK23550.1_2, PK08935.3_2, PK19568.2, PK14133.1, PK08787.1_4, PK23409.1_2, PK16761.2_2, PK02407.1, PK15554.1_3, PK19026.2, PK13366.1, PK23257.1, PK04232.1, PK08138.1, PK00763.2_2, PK05512.1_2, PK14034.1_4, PK21534.1_3, PK28477.1, PK14748.1_2, PK16733.1_2, PK22522.1, PK22139.1, PK02122.1, PK05103.4,
PK11657.1_2, PK17710.1_2, PK09155.2, PK04041.1, PK22762.1_2, PK01495.1, PK16264.1_2, PK06652.1, PK22854.1_2, PK01688.1, PK13311.1, PK02304.1_3, PK11502.2, PK10276.1, PK25433.1, PK06013.2_2, PK18422.2, PK24829.1, PK02819.1, PK01487.1_385, PK08491.1_2, PK11018.1_34, PK04793.1, PK16205.1, PK07979.1_2,
PK18420.1, PK10473.1, PK09991.1, PK12355.1, PK16335.1_3, PK05538.6, PK01970.1_12, PK13646.1_3, PK12617.1, PK10117.1, PK22689.1, PK26112.1_2, PK10329.1_2, PK11018.1_6, PK12972.1_3, PK16299.1_97, PK09235.1_3, PK07254.2, PK20757.1, PK10001.1_2, PK09464.1, PK01377.2_6, PK16967.1, PK02789.1_3, PK17056.1_2,
PK06532.2_3, PK16769.4, PK09978.1, PK10519.2_2, PK07122.1, PK23389.1, PK13994.1, PK26898.1, PK04448.2, PK27070.1_282, PK28893.1, PK08586.1, PK10100.2, PK08130.1_4, PK11845.6, PK22149.1, PK05843.1, PK09572.1, PK04695.3, PK29833.1_2, PK23150.1, PK24296.1_3, PK08108.1_4, PK14564.1_2, PK00275.3,
PK17212.1, PK15248.1, PK03074.1_2, PK26398.1_2, PK07343.2, PK25616.1_2, PK28315.1, PK24732.1_2, PK25573.1, PK13941.1, PK14108.1, PK02757.1_4, PK23966.1, PK24836.1_5, PK06916.1, PK02587.1_4, PK19730.1_2, PK27873.1, PK17278.1_3, PK27471.1, PK29467.1_3, PK00872.1, PK07255.1_3, PK15744.1_4, PK04116.2_2,
PK19419.2_4, PK06986.2, PK05114.1_3, PK01659.1, PK06518.1_2, PK13346.1, PK23493.1_2, PK19330.1, PK10598.1, PK17462.1_2, PK20307.1_3, PK03097.1, PK08032.1_2, PK03846.1_5, PK13561.2_2, PK24269.1, PK28430.1, PK19679.1, PK22729.2, PK05182.1_2, PK11466.1, PK23804.1_4, PK13070.2, PK19686.1_2, PK04391.3,
PK14931.1_2, PK02208.1, PK12488.1_2, PK11018.1_27, PK12393.2_2, PK09608.1_3, PK12275.6_3, PK29770.1_2, PK25494.1_3, PK29715.1, PK11315.1, PK11808.2, PK16213.2, PK26183.1, PK12699.1, PK13827.1_2, PK25625.1_2, PK05703.1_2, PK01494.1_2, PK24356.1, PK16978.1_3, PK15912.1, PK26555.1, PK05969.2, PK24605.1_4,
PK24663.2_2, PK28286.1, PK18572.1_3, PK27236.2, PK02208.2, PK17406.1, PK06612.3_3, PK00062.1, PK12967.1_2, PK09226.1, PK01029.1, PK15772.1_3, PK20905.1_2, PK06990.1, PK15524.1_3, PK15117.2, PK20432.1, PK08108.2, PK22196.1_3, PK09339.1_4, PK24178.1_3, PK21915.2, PK17635.1_4, PK14291.1_2, PK11876.2_2,
PK24073.3_3, PK13827.3, PK11018.2_6, PK14998.1_2, PK07352.1, PK16296.5_3, PK21200.1, PK07427.1_2, PK17940.1, PK29284.1_2, PK01915.3_2, PK05323.1, PK01719.1, PK21243.1_3, PK26090.1, PK29250.1_2, PK21668.1, PK11003.1_3, PK10608.4, PK06982.1, PK16217.1, PK04959.1_2, PK06426.1, PK27640.1, PK25389.1_3,
PK04897.2_2, PK16505.1, PK25066.2, PK15454.2, PK18998.1, PK24166.1, PK22458.1_2, PK02343.2, PK02311.5_2, PK26195.1, PK25099.1, PK14071.1, PK20386.1, PK14581.2_3, PK00039.7, PK04161.1_2, PK13346.1_6, PK26398.1, PK23897.1_2, PK06612.2_4, PK24356.1_2, PK01535.1_5, PK29526.1, PK23631.1, PK09435.1_5,
PK11456.1_3, PK13501.1, PK24315.1, PK26178.1_2, PK16202.1, PK14781.1_4, PK09215.1_3, PK25953.1_3, PK18258.1, PK04272.1_6, PK05072.3, PK16299.1_263, PK01969.2, PK09829.1, PK01487.1_531, PK26902.1_2, PK00736.1_2, PK21952.1_8, PK02834.2, PK17499.1_2, PK08076.1, PK00444.1_2, PK26827.1, PK11662.1_3, PK22529.3,
PK01770.1_2, PK04774.1, PK03817.1_4, PK03426.1, PK09783.1_4, PK26349.1, PK08635.1_3, PK16761.4, PK17807.1, PK28830.1_2, PK24477.1_3, PK20862.2, PK10528.1, PK15757.1, PK05164.1_3, PK14675.1, PK04619.2, PK11345.2, PK10855.1_2, PK12929.1_2, PK04994.2, PK26024.1_2, PK16085.1, PK26084.1, PK22468.1_3,
PK04897.1_3, PK03943.2_2, PK07269.2, PK12127.1, PK00922.1_2, PK24073.1_3, PK05109.1_7, PK05465.1, PK21243.1, PK02691.3, PK20550.1, PK14514.1, PK02603.1_2, PK18211.1_2, PK07415.1, PK15400.2_2, PK07894.1_5, PK00231.2, PK21865.1_3, PK01158.1, PK08656.1, PK10774.1, PK04373.2, PK17241.1, PK22389.1_5,
PK00447.1, PK15983.1_2, PK23493.1_4, PK17580.1, PK05224.1, PK27792.1, PK06284.2, PK21180.1_3, PK04600.1, PK14698.2, PK12273.1_2, PK20452.1, PK05530.1, PK12849.2, PK02583.1, PK06523.1_3, PK03943.2, PK09133.1_2, PK07305.1_2, PK18048.1, PK16035.1_3, PK10288.1_2, PK21170.2, PK13717.1, PK10666.3,
PK03884.1, PK00585.2, PK16050.1_3, PK16189.1_3, PK08596.1, PK25517.1, PK09228.2_2, PK10049.1_3, PK25462.1_2, PK01228.5_4, PK24617.1, PK15785.2, PK22067.2, PK01622.1, PK11000.1, PK00370.2, PK20839.1, PK14553.1_2, PK07163.2, PK06929.3, PK28709.1, PK27662.1_2, PK26226.1, PK12255.3_3, PK24671.1,
PK05226.1_4, PK25713.1, PK12457.4, PK28076.1_3, PK17698.1, PK17369.9_13, PK03011.1_2, PK16754.1_2, PK00275.3_2, PK15789.1, PK03931.2, PK23671.1, PK21034.1, PK17136.2, PK11606.1, PK00535.1, PK14968.1_4, PK06365.1, PK18611.1, PK10945.1_2, PK22821.1, PK04045.3, PK07539.1, PK04118.1, PK11119.1_3,
PK19173.3_47, PK18772.2_2, PK07035.1, PK24877.1, PK29544.1_2, PK18509.1_3, PK18430.1_2, PK24377.1_2, PK05057.1, PK22088.2_16, PK07615.2_2, PK17823.1_12, PK25953.1, PK21893.1_2, PK25069.1_2, PK21132.1_4, PK20096.1_2, PK18600.1, PK03743.1, PK16107.2, PK18406.2, PK03295.1_2, PK05246.1_2, PK15386.1_6, PK17432.1,
PK23721.1, PK29240.1_2, PK05104.2, PK07064.1_3, PK27662.1, PK08407.1, PK02657.2, PK26769.1_2, PK05280.1_2, PK04919.2, PK21170.2_2, PK06999.2, PK06523.1_2, PK14390.1, PK19527.1_2, PK22134.1, PK04091.1_2, PK02019.2, PK09276.1, PK27296.1, PK00652.1, PK24605.1_8, PK12427.1_5, PK19592.1, PK20489.1,
PK20477.1_2, PK09845.2_3, PK29286.1, PK29085.1, PK01840.1_2, PK02557.1, PK21590.1, PK18042.1_2, PK01642.1, PK20810.1, PK05767.1, PK00202.5, PK02641.1_2, PK20032.4_2, PK26836.1_2, PK18558.1_6, PK04577.2, PK08016.1, PK08225.2, PK08737.2, PK12287.1, PK00039.23, PK00315.2_3, PK24541.1_3, PK07946.1,
PK11238.1_2, PK27327.1, PK29051.1, PK13829.1, PK09212.1_3, PK04643.1_3, PK17778.1, PK25262.1, PK29453.1, PK16331.1, PK11916.1, PK00367.2, PK27314.1, PK05912.1_4, PK10382.1, PK27070.1_284, PK20025.1_2, PK04838.1_3, PK04651.1, PK03058.1_11, PK22610.1_2, PK14495.1, PK06900.2, PK29344.1_2, PK07110.1,
PK04460.2, PK27979.1, PK21560.1, PK25892.1, PK04884.1, PK00091.3_2, PK02109.2, PK02291.1_2, PK01669.1_2, PK12959.1, PK23931.1_2, PK15582.2_3, PK20584.1, PK13536.1, PK20492.1, PK13838.1_4, PK11796.1, PK17765.1, PK09155.1, PK08582.1_5, PK21719.1, PK24861.2_2, PK05219.1, PK27462.1, PK17368.2_2,
PK01044.1_2, PK09532.1, PK24184.1, PK02631.1, PK06710.2, PK03744.4_2, PK21216.1_2, PK01485.1_2, PK05371.2, PK06049.1, PK22307.1_3, PK14630.1_2, PK16395.1, PK13924.1, PK15592.1_2, PK17582.2, PK06114.1_2, PK25517.1_2, PK04767.1, PK07426.1_4, PK20259.1, PK23232.2, PK05013.1, PK13877.1, PK09695.1_2,
PK05937.1_3, PK06934.2, PK01762.1, PK04639.2, PK14548.1_4, PK06216.1_3, PK14564.6, PK05461.1_2, PK27857.1_2, PK26570.1, PK16250.3_19, PK21681.1_2, PK09986.1, PK02560.1, PK24868.2_2, PK09295.1_4, PK06153.1_3, PK16455.1_4, PK19216.1_2, PK11238.2, PK12378.2_2, PK07609.1, PK05513.1_3, PK11945.1_2, PK05381.1_4,
PK05946.2, PK04974.1, PK16796.2, PK00133.1, PK09898.1_2, PK12191.1_2, PK11118.1_2, PK11373.1_2, PK04428.1, PK09411.2, PK03292.1_4, PK18943.1_2, PK24471.1_2, PK10067.1, PK15357.1_2, PK13692.3_8, PK02847.1_2, PK11646.1_2, PK23428.1, PK12827.1_2, PK22073.1, PK25653.1_2, PK18086.1_2

Regulon: PK07402.1 targets
